Organism: Xanthomonas populi. Proteins placed by automatic annotation (unreviewed entries).

Sub-pathway: lipid IV(A) from (3R)-3-hydroxytetradecanoyl-[acyl-carrier-protein] and UDP-N-acetyl-alpha-D-glucosamine
Step 1 of 6: acyl-[acyl-carrier-protein]--UDP-N-acetylglucosamine O-acyltransferase (EC 2.3.1.129). Genes: lpxA (XpopCFBP1817_02480, A0A2S7F2N3)
  a (3R)-hydroxyacyl-[ACP] + UDP-N-acetyl-alpha-D-glucosamine = a UDP-3-O-[(3R)-3-hydroxyacyl]-N-acetyl-alpha-D-glucosamine + holo-[ACP] [RHEA:67812]
Step 2 of 6: UDP-3-O-acyl-N-acetylglucosamine deacetylase (EC 3.5.1.108). Genes: lpxC (XpopCFBP1817_04490, A0A2S7EY18)
  a UDP-3-O-[(3R)-3-hydroxyacyl]-N-acetyl-alpha-D-glucosamine + H2O = a UDP-3-O-[(3R)-3-hydroxyacyl]-alpha-D-glucosamine + acetate [RHEA:67816]
Step 4 of 6: UDP-2,3-diacylglucosamine diphosphatase (EC 3.6.1.54). Genes: lpxH (XpopCFBP1817_10920, A0A2S7ENT2)
  UDP-2-N,3-O-bis[(3R)-3-hydroxytetradecanoyl]-alpha-D-glucosamine + H2O = 2-N,3-O-bis[(3R)-3-hydroxytetradecanoyl]-alpha-D-glucosaminyl 1-phosphate + UMP + 2 H(+) [RHEA:25213]
Step 6 of 6: tetraacyldisaccharide 4'-kinase (EC 2.7.1.130). Genes: lpxK (XpopCFBP1817_05900, A0A2S7EV87)
  a lipid A disaccharide + ATP = a lipid IVA + ADP + H(+) [RHEA:67840]

Pathway: lipid IV(A) biosynthesis (glycolipid biosynthesis) in Xanthomonas populi.
